# RNA biosynthesis > DNA-dependent RNA polymerase (Pol) complexes > Pol I-V shared regulatory components > subunit 3

Organism: Davidia involucrata
Source: MapMan bin assignment (PLAZA 5.0)

Genes assigned to this bin (2):
- Dinv15751
- Dinv42183

Identifier: 15.1.6.1
Parent bin: RNA biosynthesis > DNA-dependent RNA polymerase (Pol) complexes > Pol I-V shared regulatory components
